Dimethylallyl diphosphate biosynthesis in Streptomyces afghaniensis 772

Class: Isoprenoid biosynthesis. Proteins placed by automatic annotation (unreviewed entries).

Sub-pathway: dimethylallyl diphosphate from (2E)-4-hydroxy-3-methylbutenyl diphosphate
Step 1 of 1: 4-hydroxy-3-methylbut-2-enyl diphosphate reductase (EC 1.17.7.4). Genes: ispH (STAFG_7030, S4NCM6)
  dimethylallyl diphosphate + 2 oxidized [2Fe-2S]-[ferredoxin] + H2O = (2E)-4-hydroxy-3-methylbut-2-enyl diphosphate + 2 reduced [2Fe-2S]-[ferredoxin] + 2 H(+) [RHEA:24825]
  isopentenyl diphosphate + 2 oxidized [2Fe-2S]-[ferredoxin] + H2O = (2E)-4-hydroxy-3-methylbut-2-enyl diphosphate + 2 reduced [2Fe-2S]-[ferredoxin] + 2 H(+) [RHEA:24488]

Sub-pathway: dimethylallyl diphosphate from isopentenyl diphosphate
Step 1 of 1: isopentenyl-diphosphate Delta-isomerase (EC 5.3.3.2). Genes: idi (STAFG_3247, S4NMQ4)
  isopentenyl diphosphate = dimethylallyl diphosphate [RHEA:23284]
